EMBL GEMs Agrobacterium albertimagni AOL15: Murein Biosynthesis
Organism: Agrobacterium albertimagni AOL15
12 reactions and 9 genes.
The model file names no subsystems; reactions are grouped by the subsystem or pathway that their identifiers have in BiGG, VMH, KEGG or MetaCyc, so a group may be only a fragment of its pathway.

1. N-Acetylneuraminate pyruvate-lyase, EC 2.5.1.56
   N-Acetyl-D-mannosamine + H2O + Phosphoenolpyruvate → N-Acetylneuraminate + Phosphate  (cytosol)
   Genes: WP_006726247.1

2. Murein D,D-carboxypeptidase (murein5p3p) (periplasm), EC 3.4.16.4
   H2O + Two linked disacharide pentapeptide and tripeptide murein units (uncrosslinked, middle of chain) → D-Alanine + Two linked disacharide tetrapeptide and tripeptide murein units (uncrosslinked, middle of chain)  (periplasm)
   Genes: WP_006726755.1 or WP_006727690.1

3. Murein polymerizing transglycosylase
   2 Undecaprenyl-diphospho-N-acetylmuramoyl-(N-acetylglucosamine)-L-ala-D-glu-meso-2,6-diaminopimeloyl-D-ala-D-ala [cytosol] → 2 H+ [cytosol] + 2 Undecaprenyl diphosphate [cytosol] + Two linked disacharide pentapeptide murein units (uncrosslinked, middle of chain) [periplasm]
   Genes: WP_006725226.1 or WP_006725933.1 or WP_006727653.1 or WP_006728168.1 or (WP_006724955.1 and WP_006728168.1)

4. Murein crosslinking transpeptidase 1A:(A2pm->D-ala) (periplasm)
   Two linked disacharide pentapeptide murein units (uncrosslinked, middle of chain) → D-Alanine + Two disacharide linked murein units, pentapeptide crosslinked tetrapeptide (A2pm->D-ala) (middle of chain)  (periplasm)

5. Murein D,D-carboxypeptidase (murein5px4p) (periplasm), EC 3.4.16.4
   H2O + Two disacharide linked murein units, pentapeptide crosslinked tetrapeptide (A2pm->D-ala) (middle of chain) → D-Alanine + Two disacharide linked murein units, tetrapeptide corsslinked tetrapeptide (A2pm->D-ala) (middle of chain)  (periplasm)
   Genes: WP_006726755.1 or WP_006727690.1

6. Murein crosslinking transpeptidase 1B:(A2pm->A2pm) (periplasm)
   Two linked disacharide pentapeptide murein units (uncrosslinked, middle of chain) → D-Alanyl-D-alanine + Two disacharide linked murein units, pentapeptide corsslinked tripeptide (A2pm->A2pm) (middle of chain)  (periplasm)

7. Murein L,D-carboxypeptidase (murein5px3p) (periplasm), EC 3.4.17.13
   H2O + Two disacharide linked murein units, pentapeptide corsslinked tripeptide (A2pm->A2pm) (middle of chain) → D-Alanyl-D-alanine + Two disacharide linked murein units, tripeptide crosslinked tripeptide (A2pm->A2pm) (middle of chain)  (periplasm)

8. Murein D,D-carboxypeptidase (murein5p5p) (periplasm), EC 3.4.16.4
   H2O + Two linked disacharide pentapeptide murein units (uncrosslinked, middle of chain) → D-Alanine + Two linked disacharide pentapeptide and tetrapeptide murein units (uncrosslinked, middle of chain)  (periplasm)
   Genes: WP_006726755.1 or WP_006727690.1

9. Murein D,D-carboxypeptidase (murein5p4p) (periplasm), EC 3.4.16.4
   H2O + Two linked disacharide pentapeptide and tetrapeptide murein units (uncrosslinked, middle of chain) → D-Alanine + Two linked disacharide tetrapeptide murein units (uncrosslinked, middle of chain)  (periplasm)
   Genes: WP_006726755.1 or WP_006727690.1

10. Murein polymerizing transglycosylase 2 (three linked units)
   Undecaprenyl-diphospho-N-acetylmuramoyl-(N-acetylglucosamine)-L-ala-D-glu-meso-2,6-diaminopimeloyl-D-ala-D-ala [cytosol] + Two linked disacharide pentapeptide murein units (uncrosslinked, middle of chain) [periplasm] → H+ [cytosol] + Undecaprenyl diphosphate [cytosol] + Three linked disacharide pentapeptide murein units (uncrosslinked, middle of chain) [periplasm]
   Genes: WP_006724400.1 or WP_006728168.1 or (WP_006724955.1 and WP_006728168.1)

11. Murein crosslinking transpeptidase 1A:(A2pm->D-ala) (periplasm)
   Three linked disacharide pentapeptide murein units (uncrosslinked, middle of chain) → 2 D-Alanine + Three disacharide linked murein units (pentapeptide crosslinked tetrapeptide (A2pm->D-ala) tetrapeptide corsslinked tetrapeptide (A2pm->D-ala)) (middle of chain)  (periplasm)

12. Murein D,D-carboxypeptidase (murein5px4px4p) (periplasm), EC 3.4.16.4
   H2O + Three disacharide linked murein units (pentapeptide crosslinked tetrapeptide (A2pm->D-ala) tetrapeptide corsslinked tetrapeptide (A2pm->D-ala)) (middle of chain) → D-Alanine + Three disacharide linked murein units (tetrapeptide crosslinked tetrapeptide (A2pm->D-ala) & tetrapeptide corsslinked tetrapeptide (A2pm->D-ala)) (middle of chain)  (periplasm)
   Genes: WP_006726755.1 or WP_006727690.1